# Protein biosynthesis > ribosome biogenesis > small ribosomal subunit (SSU) > SSU proteome > component RPS27

Organism: Trochodendron aralioides
Source: MapMan bin assignment (PLAZA 5.0)

Genes assigned to this bin (2):
- TAR622G0771
- TAR374G0046

Identifier: 17.1.3.1.28
Parent bin: Protein biosynthesis > ribosome biogenesis > small ribosomal subunit (SSU) > SSU proteome
